Pathway: Sesquiterpenoid and triterpenoid biosynthesis - Streptomyces koyangensis
KEGG pathway sky00909
Organism: Streptomyces koyangensis (Prokaryotes > Bacteria > Actinomycetota > Streptomyces)
Projected from a reference pathway through KEGG orthologs, so not all of it need apply to this organism.
Class: Metabolism > Metabolism of terpenoids and polyketides

Sesquiterpenoids (C15 terpenoids) are a group of terpenoids consisting of three isoprene units. They are derive from farnesyl diphosphate (FPP) and can be cyclized to produce various skeletal structures. Sesquiterpenoid biosynthesis begins with the loss of diphosphate from FPP under the action of sesquiterpene synthesis enzymes, generating an allylic cation that is highly susceptible to intramolecular attacks. Cyclization of the farnesyl cation may take place onto either of the remaining double bonds with the result that 6-, 10-, or 11-membered rings may be formed. Many sesquiterpenoids have been isolated from plants, fungi, marine organisms, and Streptomyces species. This map shows a few examples of acyclic and cyclic sesquiterpenoids.

Reactions
Squalene <=> Diploptene (R07322, EC 5.4.99.17). Catalysed by squalene-hopene/tetraprenyl-beta-curcumene cyclase: shc (D0C37_02860).
Squalene => Diplopterol. Squalene + H2O <=> Diplopterol (R07323, EC 4.2.1.129). Catalysed by squalene-hopene/tetraprenyl-beta-curcumene cyclase: shc.
trans,trans-Farnesyl diphosphate => (1E,4S,5E,7R)-Germacra-1(10),5-dien-11-ol. trans,trans-Farnesyl diphosphate + H2O <=> (1E,4S,5E,7R)-Germacra-1(10),5-dien-11-ol + Diphosphate (R07647, EC 4.2.3.22). Catalysed by germacradienol/geosmin synthase: D0C37_08035.
(1E,4S,5E,7R)-Germacra-1(10),5-dien-11-ol => Geosmin. (1E,4S,5E,7R)-Germacra-1(10),5-dien-11-ol + H2O <=> Geosmin + Acetone (R09487, EC 4.1.99.16). Catalysed by germacradienol/geosmin synthase: D0C37_08035.
trans,trans-Farnesyl diphosphate => (-)-Germacrene D. trans,trans-Farnesyl diphosphate <=> (-)-Germacrene D + Diphosphate (R07648, EC 4.2.3.75). Catalysed by germacradienol/geosmin synthase: D0C37_08035.
trans,trans-Farnesyl diphosphate => (+)-epi-Isozizaene. trans,trans-Farnesyl diphosphate <=> (+)-epi-Isozizaene + Diphosphate (R07830, EC 4.2.3.37). Catalysed by epi-isozizaene synthase: D0C37_09635.
(+)-epi-Isozizaene => (5S)-Albaflavenol. (+)-epi-Isozizaene + 2 Reduced [2Fe-2S] ferredoxin + 2 H+ + Oxygen <=> (5S)-Albaflavenol + 2 Oxidized [2Fe-2S] ferredoxin + H2O (R08851, EC 1.14.15.39). Catalysed by epi-isozizaene 5-monooxygenase / beta-farnesene synthase: D0C37_09630.
(5S)-Albaflavenol => Albaflavenone. (5S)-Albaflavenol + 2 Reduced [2Fe-2S] ferredoxin + 2 H+ + Oxygen <=> Albaflavenone + 2 Oxidized [2Fe-2S] ferredoxin + 2 H2O (R08852, EC 1.14.15.39). Catalysed by epi-isozizaene 5-monooxygenase / beta-farnesene synthase: D0C37_09630.
(5S)-Albaflavenol => Albaflavenone. (5R)-Albaflavenol + 2 Reduced [2Fe-2S] ferredoxin + 2 H+ + Oxygen <=> Albaflavenone + 2 Oxidized [2Fe-2S] ferredoxin + 2 H2O (R08854, EC 1.14.15.39). Catalysed by epi-isozizaene 5-monooxygenase / beta-farnesene synthase: D0C37_09630.
(+)-epi-Isozizaene => (5S)-Albaflavenol. (+)-epi-Isozizaene + 2 Reduced [2Fe-2S] ferredoxin + 2 H+ + Oxygen <=> (5R)-Albaflavenol + 2 Oxidized [2Fe-2S] ferredoxin + H2O (R08853, EC 1.14.15.39). Catalysed by epi-isozizaene 5-monooxygenase / beta-farnesene synthase: D0C37_09630.
trans,trans-Farnesyl diphosphate => beta-Farnesene. trans,trans-Farnesyl diphosphate <=> beta-Farnesene + Diphosphate (R08695, EC 4.2.3.47). Catalysed by epi-isozizaene 5-monooxygenase / beta-farnesene synthase: D0C37_09630.

Compounds on the reference map, across all species
trans,trans-Farnesyl diphosphate; Squalene; (S)-2,3-Epoxysqualene; (2E,6E)-Farnesol; Pentalenene; Trichodiene; Aristolochene; (2Z,6E)-Farnesol; Presqualene diphosphate; 2-trans,6-trans-Farnesal; PR-toxin; Nivalenol; Tetrahymanol; Diplopterol; Diploptene; delta-Cadinene; Gossypol; alpha-Amyrin; beta-Amyrin; Lupeol; Taraxerol; Costunolide; Capsidiol; beta-Caryophyllene; alpha-Farnesene; beta-Farnesene; Germacrene B; Humulene; Longifolene; Nerolidol; beta-Selinene; Solavetivone; Vetispiradiene; Amorpha-4,11-diene; (+)-Germacrene A; (-)-Germacrene D; (1E,4S,5E,7R)-Germacra-1(10),5-dien-11-ol; (+)-epi-Isozizaene; Geosmin; (S)-beta-Bisabolene; gamma-Bisabolene; gamma-Humulene; (+)-Valencene; (5S)-Albaflavenol; Albaflavenone; (5R)-Albaflavenol; 8-epi-Cedrol; Germacra-1(10),4,11(13)-trien-12-ol; Germacrene A acid; 5-Epiaristolochene; Solavetivol; 24-Hydroxy-beta-amyrin; (+)-alpha-Santalene; (+)-alpha-Barbatene; (+)-delta-Selinene; (3R,6E)-Nerolidol; Germacrene C; (E)-gamma-Bisabolene; (E)-alpha-Bisabolene; (S)-beta-Macrocarpene; cis-Muurola-3,5-diene; Patchoulol; Isomultiflorenol; Cucurbitadienol; Protostadienol; Arabidiol; Dammarenediol-II; Thalianol; Germanicol; Dammara-20,24-diene; Camelliol C; Lupan-3beta,20-diol; (+)-beta-Chamigrene; Parkeol; Pentalen-13-al; (+)-beta-Caryophyllene; (+)-Caryolan-1-ol; 7-epi-alpha-Selinene; 5-epi-alpha-Selinene; Avermitilol; Achilleol B; alpha-seco-Amyrin; Marneral; beta-seco-Amyrin; Tirucalla-7,24-dien-3beta-ol; Baruol; (E)-2-epi-beta-Caryophyllene; (+)-epi-alpha-Bisabolol; (+)-Thujopsene

Related pathways
Terpenoid backbone biosynthesis
